Vitamin B12 metabolism in Clostridium clostridioforme 90A6
Subsystem of AGORA2 Clostridium clostridioforme 90A6, a genome-scale metabolic model of Clostridium clostridioforme 90A6, version 2.01. It holds 31 reactions and 31 genes.

reaction | equation | compartment | EC | gene rule | PMID
Cobinamide adenyltransferase | ATP + Cobinamide + H+ <=> Adenosyl cobinamide + triphosphate(5-) | cytosol | 2.5.1.17 | HMPREF1083_RS10660 or HMPREF1083_RS03050 | -
adenosylcobinamide amidohydrolase | adenosyl-cobyric acid + 1-Aminopropan-2-ol <=> Adenosyl cobinamide + H2O | cytosol | 3.5.1.90 | WP_002586056.1 | -
Adenosyl cobinamide kinase | Adenosyl cobinamide + ATP => Adenosyl cobinamide phosphate + ADP + H+ | cytosol | 2.7.1.156 | HMPREF1083_RS03315 or (HMPREF1083_RS14380 or WP_002585812.1 or HMPREF1083_RS06085) | -
Adenosyl cobinamide phosphate guanyltransferase | Adenosyl cobinamide phosphate + GTP + H+ => Adenosine-GDP-cobinamide + Diphosphate | cytosol | 2.7.1.156 | 999406.3.719_35.peg | -
Adenosylcobalamin 5-phosphate synthase | Adenosine-GDP-cobinamide + N1-(alpha-D-ribosyl)-5,6-dimethylbenzimidazole => Adenosylcobalamin + GMP + H+ | cytosol | 3.1.3.73 | 999406.3.718_37.peg | -
Adenosyl cobinamide kinase (GTP) | Adenosyl cobinamide + GTP => Adenosyl cobinamide phosphate + GDP + H+ | cytosol | 2.7.1.156 | HMPREF1083_RS03315 or (HMPREF1083_RS14380 or HMPREF1083_RS06085 or WP_002585812.1) | -
NADH cobIIalamin oxidoreductase | 2 Cob(I)alamin + H+ + NAD+ <=> 2 Cob(II)alamin + NADH | cytosol | 1.16.1.4 | HMPREF1083_RS00610 | -
precorrin-3B C17-methyltransferase | S-Adenosyl-L-methionine + cobalt-precorrin 3 => S-Adenosyl-L-homocysteine + cobalt-precorrin 4 | cytosol | 2.1.1.131 | 999406.3.726_9.peg | -
S adenosyl L methionine precorrin 1 C methyltransferase | S-Adenosyl-L-methionine + Precorrin 1 <=> S-Adenosyl-L-homocysteine + dihydrosirohydrochlorin | cytosol | - | HMPREF1083_RS00320 or HMPREF1083_RS00330 | -
S adenosyl L methionine uroporphyrinogen III C methyltransferase | S-Adenosyl-L-methionine + Uroporphyrinogen III <=> S-Adenosyl-L-homocysteine + H+ + Precorrin 1 | cytosol | - | HMPREF1083_RS00320 or HMPREF1083_RS00330 | -
precorrin-2 C20-methyltransferase | S-Adenosyl-L-methionine + dihydrosirohydrochlorin => S-Adenosyl-L-homocysteine + H+ + Precorrin 3 A | cytosol | 2.1.1.130 | 999406.3.5136.peg | -
sirohydrochlorin dehydrogenase (NAD) | dihydrosirohydrochlorin + NAD+ => H+ + NADH + sirohydrochlorin | cytosol | 1.3.1.76, 2.1.1.107 | 999406.3.70_2.peg or 999406.3.72_1_2.peg or 999406.3.72_1_2.peg | -
sirohydrochlorin cobaltochelatase, irreversible | Co2+ + sirohydrochlorin => cobalt-precorrin 2 + H+ | cytosol | 4.99.1.3 | 999406.3.5119_3.peg or 999406.3.5120_4.peg | -
sirohydrochlorin ferrochelatase | Fe2+ + sirohydrochlorin => 3 H+ + Siroheme | cytosol | 2.1.1.107, 1.3.1.76, 4.99.1.4 | HMPREF1083_RS06785 or HMPREF1083_RS00330 | -
Precorrin-5 C1-methyltransferase, step 2 | S-Adenosyl-L-methionine + Cobalt-precorrin-5b => S-Adenosyl-L-homocysteine + cobalt-precorrin 6 | cytosol | - | 999406.3.725_13.peg | -
precorrin-6A reductase | cobalt-precorrin 6 + H+ + NADPH => cobalt-dihydro-precorrin 6 + NADP+ | cytosol | 1.3.1.54 | 999406.3.723_15.peg | -
precorrin-6Y C5,15-methyltransferase (decarboxylating) | 2 S-Adenosyl-L-methionine + cobalt-dihydro-precorrin 6 => 2 S-Adenosyl-L-homocysteine + CO2 + cobalt-precorrin 8 + H+ | cytosol | 2.1.1.132 | 999406.3.722_21_17.peg | -
precorrin-8X methylmutase | cobalt-precorrin 8 <=> Cobyrinate | cytosol | 5.4.1.2 | 999406.3.713_24.peg | -
Cob(II)yrinate a,c-diamide synthase (glutamine-hydrolysing) | 2 ATP + Cobyrinate + 2 L-glutamine + H2O => 2 ADP + Cob(II)yrinate a,c diamide + 2 L-glutamate + H+ + Diphosphate | cytosol | 6.3.1.- | 999406.3.721_27.peg | -
Oxygen Independent coproporphyrinogen-III oxidase | 2 S-Adenosyl-L-methionine + Coproporphyrinogen III => 2 CO2 + 2 5-Deoxyadenosine + 2 L-methionine + Protoporphyrinogen IX | cytosol | 1.3.99.22 | - | -
cob(I)yrinic acid a,c-diamide adenosyltransferase | ATP + Cob(I)yrinate a,c diamide + H+ => Adenosyl cobyrinate diamide + triphosphate(5-) | cytosol | 2.5.1.17 | 999406.3.5965_29.peg or 999406.3.660_29.peg | -
adenosylcobyric acid synthase (glutamine-hydrolysing) | Adenosyl cobyrinate diamide + 4 ATP + 4 L-glutamine + 4 H2O => adenosyl-cobyric acid + 4 ADP + 4 L-glutamate + 4 H+ + 4 phosphate | cytosol | 6.3.5.10 | 999406.3.714.peg | -
adenosylcobinamide-phosphate synthase | adenosyl-cobyric acid + D-1-Aminopropan-2-ol O-phosphate + ATP => Adenosyl cobinamide phosphate + ADP + H+ + phosphate | cytosol | 6.3.1.10 | 999406.3.716_33.peg | -
precorrin-3B C17-methyltransferase | S-Adenosyl-L-methionine + Precorrin 3B => S-Adenosyl-L-homocysteine + 3 H+ + Precorrin 4 | cytosol | 2.1.1.131 | 999406.3.726_9.peg | -
precorrin-4 C11-methyltransferase | S-Adenosyl-L-methionine + Precorrin 4 => S-Adenosyl-L-homocysteine + H+ + Precorrin 5 | cytosol | 2.1.1.133 | 999406.3.724.peg | -
precorrin-6A reductase | H+ + NADPH + Precorrin 6A => NADP+ + Precorrin 6B | cytosol | 1.3.1.54 | 999406.3.723_15.peg | -
precorrin-6Y C5,15-methyltransferase (decarboxylating) | 2 S-Adenosyl-L-methionine + Precorrin 6B => 2 S-Adenosyl-L-homocysteine + CO2 + 2 H+ + Precorrin 8 | cytosol | 2.1.1.132 | 999406.3.722_21_17.peg | -
precorrin-8X methylmutase | H+ + Precorrin 8 => Hydrogenobyrinate | cytosol | 5.4.1.2 | 999406.3.713_24.peg | -
Hydrogenobyrinate  <=> Hydrogenobyrinate a,c diamide | 2 ATP + 2 L-glutamine + H2O + Hydrogenobyrinate => 2 ADP + 2 L-glutamate + H+ + Hydrogenobyrinate a,c diamide + Diphosphate | cytosol | 6.3.5.9, 6.3.5.11 | 999406.3.721_27.peg | -
alpha-ribazole 5-phosphate phosphatase | N1-(5-Phospho-alpha-D-ribosyl)-5,6-dimethylbenzimidazole + H2O => phosphate + N1-(alpha-D-ribosyl)-5,6-dimethylbenzimidazole | cytosol | 3.1.3.- | HMPREF1083_RS00685 | -
threonine-phosphate decarboxylase | H+ + L-Threonine O-3-phosphate => D-1-Aminopropan-2-ol O-phosphate + CO2 | cytosol | 4.1.1.81 | 999406.3.715.peg | -

Genes: 999406.3.719_35.peg, WP_002586056.1, 999406.3.716_33.peg, 999406.3.714.peg, HMPREF1083_RS03315, HMPREF1083_RS14380, WP_002585812.1, HMPREF1083_RS06085, 999406.3.718_37.peg, HMPREF1083_RS10660, HMPREF1083_RS03050, HMPREF1083_RS00610, 999406.3.726_9.peg, 999406.3.725_13.peg, 999406.3.722_21_17.peg, 999406.3.723_15.peg, 999406.3.713_24.peg, 999406.3.5965_29.peg, 999406.3.660_29.peg, 999406.3.721_27.peg, HMPREF1083_RS00320, HMPREF1083_RS00330, 999406.3.724.peg, 999406.3.5136.peg, HMPREF1083_RS00685, 999406.3.5119_3.peg, 999406.3.5120_4.peg, 999406.3.70_2.peg, 999406.3.72_1_2.peg, HMPREF1083_RS06785, 999406.3.715.peg